volatile esters biosynthesis (during fruit ripening)

Organism: Kalanchoe fedtschenkoi
Source: KfedtschenkoiCyc enzyme list, placed on PMN pathways by enzyme name (computationally predicted pathway/genome database)

Reactions in order:
1. butan-1-ol + acetyl-CoA => butyl acetate + coenzyme A (EC 2.3.1.84; RXN-12362)
   enzyme: butanol acetyltransferase, encoded by Kaladp0099s0058
2. benzyl alcohol + benzoyl-CoA => benzyl benzoate + coenzyme A (EC 2.3.1.196; RXN-6724)
   enzyme: benzoyl-CoA:benzyl alcohol benzoyltransferase, encoded by Kaladp1055s0001, Kaladp1055s0003, Kaladp0047s0196, Kaladp0047s0197, Kaladp0011s0998, Kaladp0055s0498, Kaladp0040s0436, Kaladp0093s0031, Kaladp0093s0032, Kaladp1222s0058, Kaladp0032s0097, Kaladp0032s0100, Kaladp0032s0102, Kaladp0032s0106, Kaladp0032s0099, Kaladp0032s0101
3. benzoyl-CoA + butan-1-ol => butyl benzoate + coenzyme A (EC 2.3.1.84; RXN-18667)
   no enzyme is linked to this step in the database
4. propanoyl-CoA + butan-1-ol => butyl propanoate + coenzyme A (EC 2.3.1.84; RXN-18668)
   enzyme: propanoyl-CoA:butanol O-propanoyltransferase, encoded by Kaladp0099s0058
5. acetyl-CoA + propan-1-ol => propyl acetate + coenzyme A (EC 2.3.1.84; RXN-18669)
   enzyme: acetyl-CoA:propanol O-acetyltransferase, encoded by Kaladp0099s0058
6. propanoyl-CoA + ethanol => ethyl propanoate + coenzyme A (EC 2.3.1.84; RXN-18670)
   enzyme: propanoyl-CoA:ethanol O-propanoyltransferase, encoded by Kaladp0099s0058
7. benzoyl-CoA + propan-1-ol => propyl benzoate + coenzyme A (EC 2.3.1.84; RXN-18671)
   no enzyme is linked to this step in the database

Genes (17): Kaladp0099s0058, Kaladp1055s0001, Kaladp1055s0003, Kaladp0047s0196, Kaladp0047s0197, Kaladp0011s0998, Kaladp0055s0498, Kaladp0040s0436, Kaladp0093s0031, Kaladp0093s0032, Kaladp1222s0058, Kaladp0032s0097, Kaladp0032s0100, Kaladp0032s0102, Kaladp0032s0106, Kaladp0032s0099, Kaladp0032s0101

Identifier: PWY-6801
Synonyms: ethylene-stimulated fruit ester biosynthesis
Pathway class: Metabolic Clusters; Phenylpropanoid Derivative Biosynthesis
Expected taxonomic range: Viridiplantae
Expected taxonomic range: Viridiplantae
References: PMID 21450321, 9177311, 20189207

Summary (from the reference record of this pathway):
The plant hormone ethylene plays an important role in the fruit ripening stages of climacteric fruits. It triggers the formation of complex sets of flavor and aroma volatiles at specific stages of fruit ripening [PMID 9177311]. In kiwi fruits, volatile esters are formed by the action of acyltransferases belonging to BAHD (benzyl alcohol-acetyl-, anthocyanin-O-hydroxy-cinnamoyl-, anthranilate-N-hydroxycinnamoyl/benzoyl-, deacetyl-vindoline) superfamily. The BAHD proteins use Coenzyme A (CoA)-thioesters as acyl donors, and one sub group of alcohol acyltransferases produce volatile esters that are associated with fruity aroma. The alcohol acylation of ripening specific acyltransferases was molecularly analyzed [PMID 21450321]. The fruit ester profiles of the kiwifruit cultivars reach peak levels at the soft end of their eating firmness stage [PMID 9177311]. Methylsulfanyl alkanoate and benzoate esters are part of the volatile profiles of kiwifruit [PMID 20189207]. ethanol is the major alcohol detected in kiwi cultivars and nearly 50% of volatile esters are ethyl esters. About this pathway The changes of volatile profiles in response to ethylene is well researched, and the above pathway documents the volatile ester formation during specific fruit ripening stages. The substrate preferences of the alcohol acyltransferase (AAT) was analyzed and found to be variable in the AAT transcripts of kiwifruit. AT16 possessed benzoyl-CoA:alcohol O-acyltransferase activity and AT9 has an acetyl-CoA:alcohol O-acyltransferase activity. Although ethanol is the main alcohol in ripe kiwifruit, AT16 and AT9 were more reactive with n-butanol as compared to ethanol [PMID 21450321].
